A KEGG organism pathway
Organism: Tetragenococcus osmophilus (Prokaryotes > Bacteria > Bacilli > Tetragenococcus)
Projected from a reference pathway through KEGG orthologs, so not all of it need apply to this organism.

## Genes
  C7K38_08450: hypothetical protein [K02424]
  C7K38_08025: RNA polymerase sigma factor RpoD [K03086]
  C7K38_00340: RNA polymerase factor sigma-54 [K03092]

This pathway is Flagellar assembly - Tetragenococcus osmophilus.
KEGG pathway too02040
Class: Cellular Processes > Cell motility
